Drug metabolism - other enzymes - Guyparkeria sp. TX1
KEGG pathway guy00983
Organism: Guyparkeria sp. TX1
Projected from a reference pathway through KEGG orthologs, so not all of it need apply to this organism.
Only part of this genome's gene assignments is listed here.
Class: Metabolism > Xenobiotics biodegradation and metabolism

## Reactions
- 6-Thioxanthine 5'-monophosphate => 6-Thioguanosine monophosphate. 6-Thioxanthine 5'-monophosphate + ATP + L-Glutamine + H2O <=> 6-Thioguanosine monophosphate + AMP + Diphosphate + L-Glutamate (R08244, EC 6.3.5.2). Catalysed by GMP synthase (glutamine-hydrolysing): guaA (VWP12_07310).
